DTTP biosynthesis in Pseudomonas abietaniphila

Class: Pyrimidine metabolism. Proteins placed by automatic annotation (unreviewed entries).

Member: thymidylate synthase (EC 2.1.1.45). Genes: thyA (SAMN05216605_1039, A0A1G7WNP4)
  dUMP + (6R)-5,10-methylene-5,6,7,8-tetrahydrofolate = 7,8-dihydrofolate + dTMP [RHEA:12104]
